Path2Models BMID000000140797: Caprolactam degradation
Organism: Brucella canis (strain ATCC 23365 / NCTC 10854)
3 reactions and 11 genes.
The model assigns no subsystems; reactions are grouped by the KEGG pathway of their KEGG reaction, so a group may be only a fragment of its pathway. Arrows are two-way because the pipeline did not curate directions.

- H(+) + NADH(2-) + 3-oxoadipyl-CoA(5-) ⇌ 3-hydroxyadipyl-CoA + NAD(+) in the intracellular. (S)-3-hydroxyacyl-CoA:NAD+ oxidoreductase (EC 1.1.1.157, 1.1.1.35), encoded by BCAN_RS09085 [BCAN_A2014] or BCAN_RS11145 [BCAN_B0224] or BCAN_RS15155 [BCAN_B1109] or BCAN_RS13775 [BCAN_B0807] or MetaCyc_GJ7I_2428_MONOMER or MetaCyc_GJ7I_2654_MONOMER or MetaCyc_GJ7I_3302_MONOMER or MetaCyc_GJ7I_1995_MONOMER. KEGG R06941.
- H2O + 2,3-didehydroadipoyl-CoA ⇌ 3-hydroxyadipyl-CoA in the intracellular. (3S)-3-hydroxyacyl-CoA hydro-lyase (EC 4.2.1.17), encoded by BCAN_RS10095 [BCAN_A2226] or BCAN_RS13775 [BCAN_B0807]. KEGG R06942.
- FAD + cis-3,4-dehydroadipyl-CoA ⇌ FADH2 + 2,3-didehydroadipoyl-CoA in the intracellular. R06943 (EC 1.3.99.-), encoded by BCAN_RS11130 [BCAN_B0221] or BCAN_RS15165 [BCAN_B1111]. KEGG R06943.